Protoheme biosynthesis in Kribbella jejuensis

Class: Porphyrin-containing compound metabolism. Proteins placed by automatic annotation (unreviewed entries).

Member: coproporphyrinogen III oxidase (coproporphyrin-forming) (EC 1.3.3.15). Genes: FB475_6628 (A0A542DV30)
  coproporphyrinogen III + 3 O2 = coproporphyrin III + 3 H2O2 [RHEA:43436]
Member: coproporphyrin ferrochelatase (EC 4.99.1.9). Genes: cpfC (FB475_6665, A0A542D9C9)
  Fe-coproporphyrin III + 2 H(+) = coproporphyrin III + Fe(2+) [RHEA:49572]
